SNX2
Organism: Homo sapiens

Predicted complexes listed under this subunit:
- SNX2, ZNF684 [hu.MAP3]
- SNX2, SNX6, SNX5 [hu.MAP2]
- SNX2, MEF2C, MAPK7, MEF2D, USF2, SNX5 [Compleat, NetworkBlast]